One subsystem of AGORA2 Clostridium butyricum DKU 01, a genome-scale metabolic model of Clostridium butyricum DKU 01, version 2.01: 3 reactions and 5 genes.

- ATP + Dimethylallyl diphosphate + H+ <=> Isopentenyladenosine-5-triphosphate + Diphosphate in the cytosol. 2-Isopentenyl-diphosphate:ATP delta2-isopentenyltransferase, encoded by WP_002582441.1 or CBDKU1_RS00635.
- O-Acetyl-L-serine + trans-Zeatin <=> Acetate + H+ + Lupinate in the cytosol. O-Acetyl-L-serine acetate-lyase (adding N6-substituted adenine), encoded by WP_002580124.1 or aroF [WP_002579140.1] or WP_003410123.1.
- ADP + Dimethylallyl diphosphate + H+ <=> Isopnetenyladenosine-5-diphosphate + Diphosphate in the cytosol. 2-Isopentenyl-diphosphate:ADP delta2-isopentenyltransferase, encoded by CBDKU1_RS00635 or WP_002582441.1.

Subsystem: Zeatin biosynthesis